Pyruvate metabolism - Streptomyces stoeckheimensis
KEGG pathway ssto00620
Organism: Streptomyces stoeckheimensis (Prokaryotes > Bacteria > Actinomycetota > Streptomyces)
Derived from the reference map by orthology, which does not show that the pathway is active here.
Only part of this genome's gene assignments is listed here.
Class: Metabolism > Carbohydrate metabolism

## Pyruvate oxidation, pyruvate => acetyl-CoA (module M00307, complete in this genome)
1) Pyruvate + Thiamin diphosphate => 2-(alpha-Hydroxyethyl)thiamine diphosphate. Pyruvate + Thiamin diphosphate <=> 2-(alpha-Hydroxyethyl)thiamine diphosphate + CO2 (R00014, EC 1.2.4.1). Catalysed by pyruvate dehydrogenase E1 component: aceE (ACE1OC_27970), aceE (ACE1OC_29060).
2) 2-(alpha-Hydroxyethyl)thiamine diphosphate + Enzyme N6-(lipoyl)lysine <=> [Dihydrolipoyllysine-residue acetyltransferase] S-acetyldihydrolipoyllysine + Thiamin diphosphate (R03270, EC 1.2.4.1). Catalysed by pyruvate dehydrogenase E1 component: aceE.
3) [Dihydrolipoyllysine-residue acetyltransferase] S-acetyldihydrolipoyllysine <=> Acetyl-CoA + Enzyme N6-(dihydrolipoyl)lysine. Acetyl-CoA + Enzyme N6-(dihydrolipoyl)lysine <=> CoA + [Dihydrolipoyllysine-residue acetyltransferase] S-acetyldihydrolipoyllysine (R02569, EC 2.3.1.12). Catalysed by pyruvate dehydrogenase E2 component (dihydrolipoyllysine-residue acetyltransferase): sucB (ACE1OC_29070).
Alternative to steps 1-3: Pyruvate => Acetyl-CoA. Pyruvate + CoA + NAD+ <=> Acetyl-CoA + CO2 + NADH + H+ (R00209, EC 1.2.1.104). Catalysed by pyruvate dehydrogenase E1 component: aceE; dihydrolipoyl dehydrogenase: lpdA (ACE1OC_29075), lpdA (ACE1OC_37190); pyruvate dehydrogenase E2 component (dihydrolipoyllysine-residue acetyltransferase): sucB.
4) Enzyme N6-(dihydrolipoyl)lysine <=> Enzyme N6-(lipoyl)lysine. Enzyme N6-(dihydrolipoyl)lysine + NAD+ <=> Enzyme N6-(lipoyl)lysine + NADH + H+ (R07618, EC 1.8.1.4). Catalysed by dihydrolipoyl dehydrogenase: lpdA.

## C4-dicarboxylic acid cycle, NADP - malic enzyme type (module M00172, partly present)
1) Phosphoenolpyruvate => Oxaloacetate. Orthophosphate + Oxaloacetate <=> H2O + Phosphoenolpyruvate + CO2 (R00345, EC 4.1.1.31). Catalysed by phosphoenolpyruvate carboxylase: ppc (ACE1OC_24715).
2) Oxaloacetate <=> (S)-Malate. Reaction R00343.
3) (S)-Malate <=> Pyruvate + CO2. Reaction R00216.
4) Pyruvate <=> Phosphoenolpyruvate. ATP + Pyruvate + Orthophosphate <=> AMP + Phosphoenolpyruvate + Diphosphate (R00206, EC 2.7.9.1). Catalysed by pyruvate, orthophosphate dikinase: ppdK (ACE1OC_27570), ppdK (ACE1OC_36925).

## Further reactions
Acetyl-CoA <=> Acetyl phosphate. Acetyl-CoA + Orthophosphate <=> CoA + Acetyl phosphate (R00230, EC 2.3.1.8). Catalysed by phosphate acetyltransferase: pta (ACE1OC_13090).
Phosphoenolpyruvate => Pyruvate. ATP + Pyruvate <=> ADP + Phosphoenolpyruvate (R00200, EC 2.7.1.40). Catalysed by pyruvate kinase: pyk (ACE1OC_13100), pyk (ACE1OC_30255).
Acetyl-CoA + Formate <=> Pyruvate. Acetyl-CoA + Formate <=> CoA + Pyruvate (R00212, EC 2.3.1.54). Catalysed by formate C-acetyltransferase: pflB (ACE1OC_24270).
Acetate <=> Acetyl adenylate. ATP + Acetate <=> Diphosphate + Acetyl adenylate (R00316, EC 6.2.1.1). Catalysed by acetyl-CoA synthetase: acs (ACE1OC_18675).
Acetyl adenylate <=> Acetyl-CoA. Acetyl adenylate + CoA <=> AMP + Acetyl-CoA (R00236, EC 6.2.1.1). Catalysed by acetyl-CoA synthetase: acs.
Acetyl-CoA => Acetoacetyl-CoA. 2 Acetyl-CoA <=> CoA + Acetoacetyl-CoA (R00238, EC 2.3.1.9). Catalysed by acetyl-CoA C-acetyltransferase: ACE1OC_13240.
Acetyl-CoA => (S)-Malate. (S)-Malate + CoA <=> Acetyl-CoA + H2O + Glyoxylate (R00472, EC 2.3.3.9). Catalysed by malate synthase: aceB (ACE1OC_08925).
Phosphoenolpyruvate => Pyruvate. Nucleoside triphosphate + Pyruvate <=> NDP + Phosphoenolpyruvate (R02320, EC 2.7.1.40). Catalysed by pyruvate kinase: pyk.
Acetaldehyde <=> Acetyl-CoA. Acetaldehyde + CoA + NAD+ <=> Acetyl-CoA + NADH + H+ (R00228, EC 1.2.1.10). Catalysed by acetaldehyde dehydrogenase / alcohol dehydrogenase: adhE (ACE1OC_31545).
Acetaldehyde <=> Acetate. Acetaldehyde + NAD+ + H2O <=> Acetate + NADH + H+ (R00710, EC 1.2.1.3). Catalysed by aldehyde dehydrogenase (NAD+): ACE1OC_18340.
Ethanol <=> Acetaldehyde. Ethanol + NAD+ <=> Acetaldehyde + NADH + H+ (R00754, EC 1.1.1.1). Catalysed by acetaldehyde dehydrogenase / alcohol dehydrogenase: adhE.

## Modules complete in this genome
Phosphate acetyltransferase-acetate kinase pathway, acetyl-CoA => acetate (M00579)
Pyruvate oxidation, pyruvate => acetyl-CoA (M00307)
